Aminoacyl-tRNA biosynthesis - Shewanella psychrotolerans
KEGG pathway spsj00970
Organism: Shewanella psychrotolerans (Prokaryotes > Bacteria > other Gammaproteobacteria > Shewanella)
Projected from a reference pathway through KEGG orthologs, so not all of it need apply to this organism.
Only part of this genome's gene assignments is listed here.
Class: Genetic Information Processing > Translation

## Reactions
L-Tyrosine => L-Tyrosyl-tRNA(Tyr). ATP + L-Tyrosine + tRNA(Tyr) <=> AMP + Diphosphate + L-Tyrosyl-tRNA(Tyr) (R02918, EC 6.1.1.1). Catalysed by tyrosyl-tRNA synthetase: tyrS (K0I62_14965).
L-Alanine => L-Alanyl-tRNA. ATP + L-Alanine + tRNA(Ala) <=> AMP + Diphosphate + L-Alanyl-tRNA (R03038, EC 6.1.1.7). Catalysed by alanyl-tRNA synthetase: alaS (K0I62_05310).
L-Arginine => L-Arginyl-tRNA(Arg). ATP + L-Arginine + tRNA(Arg) <=> AMP + Diphosphate + L-Arginyl-tRNA(Arg) (R03646, EC 6.1.1.19). Catalysed by arginyl-tRNA synthetase: argS (K0I62_17380).
L-Asparagine => L-Asparaginyl-tRNA(Asn). ATP + L-Asparagine + tRNA(Asn) <=> AMP + Diphosphate + L-Asparaginyl-tRNA(Asn) (R03648, EC 6.1.1.22). Catalysed by asparaginyl-tRNA synthetase: asnS (K0I62_10200).
L-Cysteine => L-Cysteinyl-tRNA(Cys). ATP + L-Cysteine + tRNA(Cys) <=> AMP + Diphosphate + L-Cysteinyl-tRNA(Cys) (R03650, EC 6.1.1.16). Catalysed by cysteinyl-tRNA synthetase: cysS (K0I62_06620).
L-Glutamine => Glutaminyl-tRNA. ATP + L-Glutamine + tRNA(Gln) <=> AMP + Diphosphate + Glutaminyl-tRNA (R03652, EC 6.1.1.18). Catalysed by glutaminyl-tRNA synthetase: glnS (K0I62_06595).
Glycine => Glycyl-tRNA(Gly). ATP + Glycine + tRNA(Gly) <=> AMP + Diphosphate + Glycyl-tRNA(Gly) (R03654, EC 6.1.1.14). Catalysed by glycyl-tRNA synthetase alpha chain: glyQ (K0I62_00045); glycyl-tRNA synthetase beta chain: glyS (K0I62_00040).
L-Histidine => L-Histidyl-tRNA(His). ATP + L-Histidine + tRNA(His) <=> AMP + Diphosphate + L-Histidyl-tRNA(His) (R03655, EC 6.1.1.21). Catalysed by histidyl-tRNA synthetase: hisS (K0I62_05890).
L-Isoleucine => L-Isoleucyl-tRNA(Ile). ATP + L-Isoleucine + tRNA(Ile) <=> AMP + Diphosphate + L-Isoleucyl-tRNA(Ile) (R03656, EC 6.1.1.5). Catalysed by isoleucyl-tRNA synthetase: ileS (K0I62_14550).
L-Leucine => L-Leucyl-tRNA. ATP + L-Leucine + tRNA(Leu) <=> AMP + Diphosphate + L-Leucyl-tRNA (R03657, EC 6.1.1.4). Catalysed by leucyl-tRNA synthetase: leuS (K0I62_04905).
L-Lysine => L-Lysyl-tRNA. ATP + L-Lysine + tRNA(Lys) <=> AMP + Diphosphate + L-Lysyl-tRNA (R03658, EC 6.1.1.6). Catalysed by lysyl-tRNA synthetase, class II: lysS (K0I62_03770).
L-Methionine => L-Methionyl-tRNA. ATP + L-Methionine + tRNA(Met) <=> AMP + Diphosphate + L-Methionyl-tRNA (R03659, EC 6.1.1.10). Catalysed by methionyl-tRNA synthetase: metG (K0I62_11960).
L-Methionyl-tRNA + 10-Formyltetrahydrofolate <=> Tetrahydrofolate + N-Formylmethionyl-tRNA (R03940, EC 2.1.2.9). Catalysed by methionyl-tRNA formyltransferase: fmt (K0I62_18625).
L-Phenylalanine => L-Phenylalanyl-tRNA(Phe). ATP + L-Phenylalanine + tRNA(Phe) <=> AMP + Diphosphate + L-Phenylalanyl-tRNA(Phe) (R03660, EC 6.1.1.20). Catalysed by phenylalanyl-tRNA synthetase alpha chain: pheS (K0I62_11490); phenylalanyl-tRNA synthetase beta chain: pheT (K0I62_11485).
L-Proline => L-Prolyl-tRNA(Pro). ATP + L-Proline + tRNA(Pro) <=> AMP + Diphosphate + L-Prolyl-tRNA(Pro) (R03661, EC 6.1.1.15). Catalysed by prolyl-tRNA synthetase: K0I62_06225.
L-Serine => L-Seryl-tRNA(Ser). ATP + L-Serine + tRNA(Ser) <=> AMP + Diphosphate + L-Seryl-tRNA(Ser) (R03662, EC 6.1.1.11). Catalysed by seryl-tRNA synthetase: serS (K0I62_09185).
L-Threonine => L-Threonyl-tRNA(Thr). ATP + L-Threonine + tRNA(Thr) <=> AMP + Diphosphate + L-Threonyl-tRNA(Thr) (R03663, EC 6.1.1.3). Catalysed by threonyl-tRNA synthetase: thrS (K0I62_09125).
L-Tryptophan => L-Tryptophanyl-tRNA(Trp). ATP + L-Tryptophan + tRNA(Trp) <=> AMP + Diphosphate + L-Tryptophanyl-tRNA(Trp) (R03664, EC 6.1.1.2). Catalysed by tryptophanyl-tRNA synthetase: trpS (K0I62_01080).
L-Valine => L-Valyl-tRNA(Val). ATP + L-Valine + tRNA(Val) <=> AMP + Diphosphate + L-Valyl-tRNA(Val) (R03665, EC 6.1.1.9). Catalysed by valyl-tRNA synthetase: K0I62_04240.
L-Aspartate => L-Aspartyl-tRNA(Asp). tRNA(Asp) + L-Aspartate + ATP <=> L-Aspartyl-tRNA(Asp) + Diphosphate + AMP (R05577, EC 6.1.1.12). Catalysed by aspartyl-tRNA synthetase: aspS (K0I62_10770).
L-Glutamate => L-Glutamyl-tRNA(Glu). tRNA(Glu) + L-Glutamate + ATP <=> L-Glutamyl-tRNA(Glu) + Diphosphate + AMP (R05578, EC 6.1.1.17). Catalysed by glutamyl-tRNA synthetase: gltX (K0I62_12515).
L-Serine => L-Seryl-tRNA(Sec). ATP + L-Serine + tRNA(Sec) <=> AMP + Diphosphate + L-Seryl-tRNA(Sec) (R08218, EC 6.1.1.11). Catalysed by seryl-tRNA synthetase: serS.

## Other genes on the map
K0I62_04975: tRNA-Gln [K14223]
K0I62_17655: tRNA-His [K14226]
K0I62_04815: tRNA-Trp [K14235]
